FMN biosynthesis in Kingella negevensis

Class: Cofactor biosynthesis. Proteins placed by automatic annotation (unreviewed entries).

Sub-pathway: FMN from riboflavin (ATP route)
Step 1 of 1: riboflavin kinase (EC 2.7.1.26); FAD synthase (EC 2.7.7.2). Genes: ribF (KEBURONENSIS_01401, A0A238TB40)
  riboflavin + ATP = FMN + ADP + H(+) [RHEA:14357]
  FMN + ATP + H(+) = FAD + diphosphate [RHEA:17237]
